MapMan bin: Carbohydrate metabolism > oligosaccharide metabolism > stachyose synthase
Species: Punica granatum
Database: MapMan bin assignment (PLAZA 5.0)
Identifier: 3.4.3
Parent bin: Carbohydrate metabolism > oligosaccharide metabolism

Genes assigned to this bin (2):
- PGR083G1254
- PGR083G2858
